One subsystem of 16bestgem Saccharina latissima FEMALE, a genome-scale metabolic model of Saccharina latissima: 3 reactions and 4 genes.

1. ATP:1D-myo-inositol-1,3,4-trisphosphate 6-phosphotransferase
   D-myo-inositol (1,3,4)-trisphosphate + ATP => H+ + D-myo-inositol (1,3,4,6)-tetrakisphosphate + ADP  (cytosol)
   Genes: (S_latissima_F_contig2087_6306_1) or (S_latissima_F_contig50_12581_1) or (S_latissima_F_contig269_8378_1)

2. ATP:1D-myo-inositol-1,3,4,6-tetrakisphosphate 5-phosphotransferase
   D-myo-inositol (1,3,4,6)-tetrakisphosphate + ATP => H+ + D-myo-inositol 1,3,4,5,6-pentakisphosphate + ADP  (cytosol)
   Genes: S_latissima_F_contig386_10876_1

3. ATP:1D-myo-inositol-1,4,5-trisphosphate 6-phosphotransferase
   D-myo-inositol (1,4,5,6)-tetrakisphosphate + ATP => H+ + D-myo-inositol 1,3,4,5,6-pentakisphosphate + ADP  (cytosol)
   Genes: S_latissima_F_contig386_10876_1

Subsystem: D-myo-inositol (1,4,5,6)-tetrakisphosphate biosynthesis